Gluconeogenesis in Kurthia sibirica

Class: Carbohydrate biosynthesis. Proteins placed by automatic annotation (unreviewed entries).

Member: triose-phosphate isomerase (EC 5.3.1.1). Genes: tpiA (DEX24_14785, A0A2U3AI26)
  D-glyceraldehyde 3-phosphate = dihydroxyacetone phosphate [RHEA:18585]
Member: phosphoenolpyruvate carboxykinase (ATP) (EC 4.1.1.49). Genes: pckA (DEX24_11660, A0A2U3AJP3)
  oxaloacetate + ATP = phosphoenolpyruvate + ADP + CO2 [RHEA:18617]
Member: L-serine ammonia-lyase (EC 4.3.1.17). Genes: sdaAB (DEX24_00750, A0A2U3AQM3)
  L-serine = pyruvate + NH4(+) [RHEA:19169]
